Regulon: L484_014432 targets
Species: Morus notabilis
Database: PlantRegMap
Method: promoter scan with the factor's binding motif, no further support

Genes with the motif in their promoter (1214):
L484_017284, L484_027539, L484_020954, L484_001011, L484_023474, L484_007003, L484_017056, L484_023063, L484_017740, L484_007752, L484_023978, L484_014598, L484_020304, L484_014013, L484_014675, L484_023186, L484_007982, L484_020711, L484_005225, Uncharacterized, L484_002694, L484_013298, L484_026254, L484_025777, L484_021022,
L484_022349, L484_013498, L484_026160, L484_010423, L484_006440, L484_008531, L484_009016, L484_013455, L484_002892, L484_004169, L484_012417, L484_025876, L484_003078, L484_023619, L484_018199, GDSL, L484_018765, L484_021913, L484_002328, L484_028094, L484_015994, L484_007193, L484_016028, L484_003052, L484_002108,
L484_011509, L484_021568, L484_010504, L484_004673, L484_009907, L484_012145, L484_001058, L484_001370, L484_005803, L484_006958, L484_025390, L484_021752, L484_017864, L484_003644, L484_013329, L484_012255, L484_008783, L484_013189, L484_008982, L484_000592, L484_025955, L484_018717, L484_024143, L484_014385, L484_023143,
L484_014116, L484_018697, L484_023020, L484_006738, L484_002540, L484_024337, L484_007013, L484_027651, Probable, L484_009989, L484_014257, L484_022281, L484_026928, L484_019973, L484_002837, L484_002702, L484_019640, L484_016296, L484_015021, L484_008501, L484_020329, L484_021835, L484_027742, L484_020709, L484_018849,
L484_013786, L484_028076, L484_022015, L484_016902, L484_008374, L484_001111, L484_013389, L484_007157, L484_023830, L484_002355, L484_012368, L484_020251, L484_023215, L484_010633, L484_012200, L484_020443, L484_019510, L484_025974, Exocyst, L484_026565, L484_006814, L484_023448, L484_006377, L484_023744, L484_020789,
Cycloartenol, L484_018448, L484_011378, L484_024239, L484_004296, L484_001731, L484_000495, L484_022647, L484_018709, L484_027112, L484_025996, L484_001552, L484_026992, L484_010179, L484_011343, L484_000377, L484_014958, L484_016217, L484_008117, L484_027736, L484_019030, L484_023940, L484_022688, L484_010043, L484_020723,
L484_008915, L484_012600, L484_022526, L484_004560, L484_023131, L484_003597, L484_018045, L484_026646, L484_009929, L484_014592, L484_024822, L484_011638, L484_014645, L484_021232, L484_006164, L484_010899, L484_006424, L484_011142, Cytochrome, L484_005131, L484_003955, L484_015765, L484_024834, L484_014952, L484_023606,
L484_024740, L484_026596, L484_017601, L484_007466, L484_000639, L484_003070, L484_013409, L484_016236, L484_019740, L484_014930, L484_005224, L484_018978, L484_025322, L484_001852, L484_001971, L484_023731, L484_020560, L484_015802, L484_011583, L484_025650, L484_006799, L484_002334, L484_013623, L484_012366, L484_012528,
L484_014945, L484_026133, L484_007140, L484_017486, L484_016920, L484_025828, L484_004719, L484_023045, L484_007424, L484_007122, L484_018245, L484_007463, L484_018087, L484_027764, L484_015978, L484_007546, L484_013353, L484_021399, L484_014421, L484_003841, L484_020625, L484_012413, L484_021662, L484_021461, L484_021498,
L484_018949, L484_022385, L484_027696, L484_014917, L484_026787, L484_023221, L484_013057, L484_000648, L484_013273, L484_011787, L484_026622, L484_011897, L484_012186, L484_001449, L484_013580, L484_021745, L484_021924, L484_016087, L484_022054, L484_003457, L484_024442, L484_003611, L484_025630, L484_002424, L484_018055,
L484_017605, L484_017165, L484_004493, L484_011245, L484_009009, L484_026606, L484_015865, L484_014410, L484_015591, L484_009214, L484_019991, L484_019027, L484_002204, L484_006705, L484_018804, L484_007308, L484_016546, L484_019902, L484_011043, TMV, L484_026209, L484_023380, L484_024795, L484_005019, L484_025309,
L484_002865, L484_017167, L484_011356, L484_016538, L484_020028, L484_001922, L484_005332, L484_022098, L484_001443, L484_025023, L484_020718, L484_015101, L484_003830, L484_015887, L484_026459, L484_005596, L484_008675, L484_013226, L484_001751, L484_005070, L484_019700, L484_009970, L484_009753, L484_012388, L484_019228,
L484_001459, L484_022624, L484_023785, L484_028045, L484_015081, L484_000438, L484_000933, L484_022429, L484_017055, L484_005629, L484_020382, L484_017490, L484_006982, L484_007111, L484_026222, L484_009376, L484_027121, L484_026446, L484_016444, L484_005726, L484_007834, L484_001102, L484_017988, L484_010434, L484_003002,
L484_021212, L484_006161, L484_021728, L484_005190, L484_019201, L484_005927, L484_000941, L484_013759, L484_007722, L484_013656, L484_016344, L484_022164, L484_008886, L484_005475, L484_026612, L484_006776, L484_024547, L484_012114, L484_020908, L484_001941, L484_012540, L484_021087, L484_020081, L484_021348, L484_017373,
L484_021991, L484_009706, L484_000237, L484_003882, L484_027790, L484_001420, L484_002494, L484_002896, L484_020638, L484_019171, L484_020616, L484_022702, L484_015191, L484_024257, L484_001573, L484_013479, L484_004703, L484_000698, L484_015541, L484_011355, L484_013586, L484_012666, L484_014195, L484_000339, L484_009758,
L484_021272, L484_000663, L484_003870, L484_004186, L484_022001, L484_003988, L484_025479, Retrovirus-related, L484_020590, L484_025011, L484_011342, L484_007221, L484_002832, L484_008786, L484_008958, L484_013314, L484_017015, L484_021421, L484_016929, L484_023871, L484_005039, L484_014816, L484_003787, L484_016470, L484_025625,
L484_026890, L484_021456, L484_024801, L484_021894, L484_022475, L484_010854, L484_003236, L484_010743, L484_012459, L484_018322, L484_010966, L484_019054, L484_022365, L484_007640, L484_015200, L484_002468, L484_017366, L484_012090, L484_002526, L484_001724, L484_005351, L484_012896, L484_009212, L484_014507, L484_011097,
L484_005926, L484_005108, L484_010928, L484_017082, L484_017700, L484_013341, L484_010885, L484_025756, L484_005139, L484_002167, L484_004094, L484_007601, L484_024835, L484_012322, L484_016493, L484_024672, L484_021730, L484_006855, L484_018222, L484_017498, L484_026733, L484_014733, L484_008476, L484_020759, L484_028078,
L484_017638, L484_019455, L484_019163, L484_010902, L484_022897, L484_003546, L484_010461, L484_001176, L484_016095, L484_016432, L484_014890, L484_022573, L484_025022, L484_006179, L484_018467, L484_015850, L484_002324, L484_019406, L484_006634, L484_012191, L484_013472, L484_003860, L484_023919, L484_008934, L484_007444,
L484_022096, L484_004279, L484_011577, L484_024886, L484_010773, L484_019641, L484_020068, L484_009732, L484_013513, L484_016620, L484_008085, L484_026729, L484_007306, L484_012058, L484_027987, L484_012003, L484_018946, L484_019711, L484_015640, L484_017057, L484_028022, L484_008146, L484_017424, L484_013721, L484_002380,
L484_012857, L484_026527, L484_013551, L484_012639, L484_008523, L484_024302, L484_020654, L484_025454, L484_025551, L484_004814, L484_003875, L484_011268, L484_003456, L484_022067, L484_008046, L484_012001, L484_002159, L484_023566, L484_011946, L484_019673, L484_000822, L484_025382, L484_027558, L484_026218, L484_013832,
L484_019065, L484_026188, L484_016875, L484_010372, L484_014346, L484_000378, L484_027750, L484_008985, L484_003141, L484_008195, L484_023711, L484_003999, L484_006572, L484_003527, L484_007211, L484_005592, L484_006811, L484_003511, L484_004782, L484_003950, L484_025636, L484_012876, L484_001911, L484_007692, L484_026885,
L484_002192, L484_015195, L484_023873, L484_021051, L484_006216, L484_017927, L484_021898, L484_005810, L484_011975, 60S, L484_025857, L484_014310, L484_024259, L484_020241, L484_010943, L484_007192, L484_007938, L484_021201, L484_007160, L484_009790, L484_012964, L484_008750, L484_008297, L484_003115, L484_017445,
L484_026506, L484_001032, L484_001137, L484_000169, L484_021298, L484_015453, L484_010229, L484_026494, L484_017826, L484_003121, L484_004626, L484_026666, L484_012833, L484_023437, L484_011172, G-type, L484_018212, L484_019574, L484_020436, L484_006252, L484_009255, L484_008764, L484_004747, L484_002913, L484_005691,
L484_003409, L484_002874, L484_008573, L484_010592, L484_001634, L484_005423, L484_002467, L484_018795, L484_010077, L484_024741, L484_014571, L484_010228, L484_003507, L484_019468, L484_018238, L484_028068, L484_019855, L484_006098, L484_012558, L484_002516, L484_012993, L484_005698, L484_003520, L484_008755, L484_023124,
L484_009114, L484_027512, L484_025169, L484_012033, L484_023565, L484_024346, L484_008096, L484_027625, L484_023740, L484_012842, L484_014342, L484_022254, L484_002731, L484_013694, L484_018140, L484_006663, L484_023605, L484_025105, L484_025578, L484_012324, L484_010390, L484_006330, L484_004659, L484_015595, L484_007755,
L484_027151, L484_003581, L484_008745, L484_001811, L484_022414, L484_007612, L484_015902, L484_025530, L484_019650, L484_019893, L484_009418, L484_004598, L484_007173, L484_022968, L484_011282, L484_004347, L484_000493, L484_004435, L484_001248, L484_015622, L484_005741, L484_017650, L484_018043, L484_014932, L484_018686,
L484_011062, L484_005292, L484_010758, L484_023033, L484_002752, L484_023342, L484_001706, L484_006494, L484_008042, L484_022678, L484_023175, L484_025969, L484_009978, L484_026429, L484_025058, L484_011714, L484_023880, L484_027126, L484_011674, L484_022666, L484_011319, L484_023253, L484_016894, L484_019043, L484_018459,
L484_008467, L484_011317, L484_020427, L484_017986, L484_005221, L484_017411, L484_002078, L484_002898, L484_015073, L484_023497, L484_014689, L484_009288, L484_008588, L484_017796, L484_012021, L484_021766, L484_022039, L484_026783, L484_005288, L484_026230, L484_016352, L484_002654, L484_028077, L484_025903, L484_013760,
L484_017677, L484_019873, L484_018099, L484_021570, L484_016014, L484_012284, L484_012082, L484_023218, L484_014531, L484_008700, L484_006907, L484_025336, L484_008463, L484_014822, L484_025230, L484_014480, L484_016294, L484_014056, L484_013471, L484_017732, L484_000247, L484_008164, L484_013630, L484_027058, L484_016705,
L484_016372, L484_018339, L484_011235, L484_000133, L484_007543, L484_028015, L484_004297, L484_012502, L484_002509, L484_006942, L484_022849, L484_000955, L484_020579, L484_023262, L484_016892, L484_004167, L484_021860, L484_002842, L484_008228, L484_024325, L484_007262, L484_026455, L484_013360, L484_010271, L484_021777,
L484_022936, L484_019815, L484_004239, L484_013390, L484_018347, L484_021373, L484_024111, L484_002487, L484_022141, L484_027613, L484_016877, L484_027758, L484_004449, L484_009513, L484_013830, L484_010567, L484_016023, L484_024922, L484_005072, L484_009087, L484_008398, L484_016231, L484_005201, L484_023016, L484_013664,
L484_025052, L484_013449, L484_016036, L484_005218, L484_003480, L484_009506, L484_016740, L484_016396, L484_005971, L484_012340, L484_010524, L484_017701, L484_019051, L484_000865, L484_010148, L484_006749, L484_008611, L484_012011, L484_022515, L484_006757, L484_020731, L484_004600, L484_012377, L484_027616, L484_020553,
L484_010942, L484_018457, L484_001879, L484_027113, L484_014554, L484_021372, Beta-amyrin, L484_025940, L484_001976, L484_011126, Presequence, L484_013493, L484_020217, L484_023007, L484_007487, L484_002338, L484_005815, L484_011406, L484_016921, L484_026686, L484_003855, L484_001527, L484_024977, L484_011175, Superoxide,
L484_007050, L484_014882, L484_005832, L484_025050, L484_011520, L484_022977, L484_019726, L484_027784, L484_009374, L484_007326, L484_003986, L484_026159, L484_018575, L484_000224, L484_023859, L484_000214, L484_020864, L484_006284, L484_006290, L484_017245, L484_024214, L484_012451, L484_024637, L484_000251, L484_022523,
L484_024028, L484_022976, L484_017859, L484_000232, L484_005762, L484_017698, L484_020076, L484_022467, L484_017696, L484_007614, L484_023209, L484_014678, L484_011633, L484_023807, L484_018443, L484_024942, L484_024135, L484_022557, L484_022392, L484_003601, L484_023348, L484_025749, L484_018520, L484_011900, L484_012893,
L484_004535, L484_009377, L484_019599, L484_012277, L484_018718, L484_000919, L484_014327, L484_008107, L484_012046, L484_023860, L484_020084, L484_023702, L484_024297, L484_003184, L484_020291, L484_012157, L484_027601, L484_001748, L484_016082, L484_001178, L484_003826, L484_020980, L484_009319, L484_026800, L484_011216,
L484_002853, L484_000445, L484_006713, L484_017582, L484_012150, L484_018021, L484_019219, L484_020091, L484_008558, L484_025835, L484_024286, L484_018713, L484_025323, L484_009862, L484_009563, L484_018927, L484_013494, L484_009909, L484_009129, L484_025804, L484_013411, L484_010700, L484_008930, L484_000945, L484_024981,
L484_013958, L484_012292, L484_006442, L484_002724, L484_014604, L484_018030, L484_000586, L484_021825, L484_015778, L484_026183, L484_021210, L484_027321, L484_023999, L484_000556, L484_023732, L484_002975, L484_022769, L484_008882, L484_004483, L484_003937, L484_012982, L484_009294, L484_004958, L484_003729, L484_006868,
L484_024867, L484_018741, L484_016228, L484_011336, L484_018254, L484_005382, L484_006722, L484_011779, L484_019182, L484_019850, L484_016811, L484_006378, L484_018912, L484_005080, L484_013604, L484_019639, L484_023707, L484_026820, L484_021855, L484_008792, L484_026651, L484_027802, L484_002149, L484_009884, L484_006165,
L484_018714, L484_002125, L484_022189, L484_002662, L484_006627, L484_013393, L484_008055, L484_020561, L484_012254, L484_016901, L484_017291, L484_020724, L484_007623, L484_026250, L484_025274, L484_001332, L484_004558, L484_013682, L484_022781, L484_014567, L484_007212, L484_007723, L484_027674, L484_026962, L484_004778,
L484_022835, L484_000129, L484_010622, L484_005906, L484_005617, L484_013584, L484_011309, L484_011437, L484_026075, L484_022822, L484_009997, L484_012586, L484_025134, L484_008766, L484_007892, L484_005177, L484_017296, L484_017881, L484_007231, L484_022542, L484_019083, L484_014906, L484_028046, L484_016046, L484_018630,
L484_013803, L484_008671, L484_021520, L484_009353, L484_002391, Autophagy-related, L484_000889, L484_003083, L484_028062, L484_014177, L484_005236, L484_009348, L484_000907, L484_008180, L484_016044, L484_001160, L484_000913, L484_010379, L484_003664, L484_018244, L484_026649, L484_001149, L484_003973, L484_024841, L484_021903,
L484_025072, L484_016613, L484_016161, L484_025048, L484_005718, L484_000819, L484_003238, L484_005532, L484_019304, L484_028018, L484_005317, L484_025475, L484_018219, L484_007288, L484_018224, L484_026054, L484_021641, L484_005705, L484_024688, L484_004437, L484_016496, L484_007004, L484_017810, L484_007387, L484_010493,
L484_016364, L484_012738, L484_024732, L484_001235, L484_015510, L484_006299, L484_003662, L484_027713, L484_022943, L484_019062, L484_012807, L484_003771, L484_014309, L484_002318, L484_024970, L484_019346, L484_014412, L484_014941, L484_020761, L484_022711, L484_010226, L484_022352, L484_005587, L484_012594, L484_025037,
L484_002356, L484_002333, L484_024590, L484_014321, L484_013508, L484_010060, L484_025506, L484_005996, L484_007284, L484_014008, L484_006622, L484_025662, L484_021279, L484_011407, L484_014322, L484_022370, L484_023140, L484_007624, L484_002435, L484_027560, L484_014235, L484_014077, L484_013728, L484_016466, L484_021046,
L484_018915, L484_023258, L484_008608, L484_026102, L484_020732, L484_012008, L484_023123, L484_005942, L484_014034, L484_027813, L484_027683, L484_017914, L484_025343, L484_008495, L484_022527, Putative, L484_016306, L484_008051, L484_002881, L484_014770, L484_019579, L484_016945, L484_005217, L484_014913, L484_013158,
L484_001007, L484_008571, L484_018285, L484_004790, L484_023538, L484_020204, L484_018039, L484_011571, L484_001514, L484_012696, L484_024475, L484_019350, L484_009325, L484_019431, L484_010219, L484_008184, L484_005203, L484_018009, L484_004844, L484_018272, L484_015886, L484_010186, L484_005092, L484_020912, L484_027139,
L484_014696, L484_025353, L484_001734, L484_005635, L484_011158, L484_016335, L484_007815, L484_008337, L484_015690, L484_011496, L484_006251, L484_007210, L484_005888, L484_018411
